Proqueforti (Penicillium-GEMs): fumigaclavine biosynthesis
Organism: Penicillium roqueforti
3 reactions and 4 genes.
The model file names no subsystems; reactions are grouped by the subsystem or pathway that their identifiers have in BiGG, VMH, KEGG or MetaCyc, so a group may be only a fragment of its pathway.

1. no name ENZRXN-20490
   NADPH + H+ + chanoclavine-I aldehyde -> NADP+ + dihydrochanoclavine-I aldehyde  (CCO-CYTOSOL)
   Genes: fgaOx3

2. fumigaclavine B acetylase
   fumigaclavine B + acetyl-CoA -> fumigaclavine A + CoA  (CCO-CYTOSOL)
   Genes: PROQFM164_S02g000302

3. no name ENZRXN-20489
   6,8-dimethyl-6,7-didehydroergoline + H+ + NADH -> NAD+ + festuclavine  (CCO-CYTOSOL)
   Genes: LCP9604111_4733 or PROQFM164_S05g000507

Genes: fgaOx3, PROQFM164_S02g000302, LCP9604111_4733, PROQFM164_S05g000507